Mycolic acid biosynthesis in Cellulomonas terrae

Class: Lipid metabolism. Proteins placed by automatic annotation (unreviewed entries).

Member: enoyl-[acyl-carrier-protein] reductase (NADH) (EC 1.3.1.9). Genes: CTE05_36680 (A0A511JQ15)
  a 2,3-saturated acyl-[ACP] + NAD(+) = a (2E)-enoyl-[ACP] + NADH + H(+) [RHEA:10240]
